Pathway: Peroxisome - Beta proteobacterium CB
KEGG pathway bprc04146
Organism: Beta proteobacterium CB (Prokaryotes > Bacteria > Betaproteobacteria > unclassified Betaproteobacteria)
The steps and any description are KEGG's general ones. This genome's genes are matched to them by orthology.
Only part of this genome's gene assignments is listed here.
Class: Cellular Processes > Transport and catabolism

Peroxisomes are essential organelles that play a key role in redox signalling and lipid homeostasis. They contribute to many crucial metabolic processes such as fatty acid oxidation, biosynthesis of ether lipids and free radical detoxification. The biogenesis of peroxisomes starts with the early peroxins PEX3, PEX16 and PEX19 and proceeds via several steps. The import of membrane proteins into peroxisomes needs PEX19 for recognition, targeting and insertion via docking at PEX3. Matrix proteins in the cytosol are recognized by peroxisomal targeting signals (PTS) and transported to the docking complex at the peroxisomal membrane. Peroxisomes' deficiencies lead to severe and often fatal inherited peroxisomal disorders (PD). PDs are usually classified in two groups. The first group is disorders of peroxisome biogenesis which include Zellweger syndrome, and the second group is single peroxisomal enzyme deficiencies.

[Genes]
D521_0370: isocitrate dehydrogenase [K00031; EC 1.1.1.42]
D521_0472: alanine-glyoxylate transaminase / serine-glyoxylate transaminase / serine-pyruvate transaminase [K00830; EC 2.6.1.44, 2.6.1.45, 2.6.1.51]
D521_0495: malonyl-CoA decarboxylase [K01578; EC 4.1.1.9]
D521_0877: long-chain-fatty-acid---CoA ligase [K01897; EC 6.2.1.3]
D521_1164: superoxide dismutase, Fe-Mn family [K04564; EC 1.15.1.1]
